Lipoprotein biosynthesis (diacylglyceryl transfer) in Zobellella taiwanensis

Class: Protein modification. Proteins placed by automatic annotation (unreviewed entries).

Member: phosphatidylglycerol--prolipoprotein diacylglyceryl transferase (EC 2.5.1.145). Genes: lgt (C7I36_12730, A0A2P7QMW2)
  L-cysteinyl-[prolipoprotein] + a 1,2-diacyl-sn-glycero-3-phospho-(1'-sn-glycerol) = an S-1,2-diacyl-sn-glyceryl-L-cysteinyl-[prolipoprotein] + sn-glycerol 1-phosphate + H(+) [RHEA:56712]
